A KEGG organism pathway
Organism: Planktomarina temperata (Prokaryotes > Bacteria > Alphaproteobacteria > Planktomarina)
The steps and any description are KEGG's general ones. This genome's genes are matched to them by orthology.

Interactions and regulation (reference wiring, genes placed by orthology):
* cheA activates cheB by phosphorylation.
* cheB activates and inhibits tar by demethylation.
* tar activates the complex of cheW + cheA.
* cheR activates and inhibits tar by methylation.
* The complex of fliN + fliM + fliG acts indirectly on the complex of motA + motB.
* D-Ribose activates rbsC2/RCA23_c12100 [rbsB]/RCA23_c12130 [rbsB].

Genes:
* tar (RCA23_c11570): methyl-accepting chemotaxis protein II [K03406]
* RCA23_c12100: periplasmic binding protein-like protein [K10439]
* RCA23_c12130: sugar ABC transporter, periplasmic binding protein [K10439]
* rbsC2 (RCA23_c23570): ribose import ABC transporter, substrate binding protein RbsC [K10439]
* cheA (RCA23_c11580): chemotaxis histidine kinase CheA [K03407; EC 2.7.13.3]
* cheW (RCA23_c11560): chemotaxis protein CheW [K03408]
* cheB (RCA23_c11610): chemotaxis response regulator protein-glutamate methylesterase CheB [K03412; EC 3.1.1.61, 3.5.1.44]
* cheR (RCA23_c11600): chemotaxis protein methyltransferase CheR [K00575; EC 2.1.1.80]
* fliG (RCA23_c07770): flagellar motor switch protein G [K02410]
* fliM (RCA23_c07710): flagellar motor switch proteins FliM [K02416]
* fliN (RCA23_c07700): flagellar motor switch protein FliN [K02417]
* motA (RCA23_c08160): chemotaxis protein MotA [K02556]
* motB (RCA23_c08150): chemotaxis protein MotB [K02557]

The pathway described above: Bacterial chemotaxis - Planktomarina temperata
KEGG pathway ptp02030
Class: Cellular Processes > Cell motility
